# Carbohydrate metabolism > nucleotide sugar biosynthesis > UDP-D-galacturonic acid synthesis > salvage biosynthesis

Organism: Chondrus crispus
Source: MapMan bin assignment (Mercator4 X4, Ensembl Plants 39)

Carbohydrate metabolism > nucleotide sugar biosynthesis > UDP-D-galacturonic acid synthesis > salvage biosynthesis > galacturonokinase (1):
- CHC_T00006831001 (hypothetical protein)

Identifier: 3.8.4.2
Parent bin: Carbohydrate metabolism > nucleotide sugar biosynthesis > UDP-D-galacturonic acid synthesis
Child terms with annotated genes: Carbohydrate metabolism > nucleotide sugar biosynthesis > UDP-D-galacturonic acid synthesis > salvage biosynthesis > galacturonokinase (1)
